Pathway: Nicotinate and nicotinamide metabolism - Candidatus Lokiarchaeum sp. GC14_75
KEGG pathway loki00760
Organism: Candidatus Lokiarchaeum sp. GC14_75 (Prokaryotes > Archaea > Promethearchaeota > Lokiarchaeum)
The steps and any description are KEGG's general ones. This genome's genes are matched to them by orthology.
Class: Metabolism > Metabolism of cofactors and vitamins

NAD biosynthesis, aspartate => quinolinate => NAD (module M00115, partly present)
1. L-Aspartate => Iminoaspartate. L-Aspartate + Oxygen <=> Iminoaspartate + Hydrogen peroxide (R00481, EC 1.4.3.16). Catalysed by L-aspartate oxidase: nadB (Lokiarch_07050).
2. Iminoaspartate => Quinolinate. Quinolinate + 2 H2O + Orthophosphate <=> Iminoaspartate + Glycerone phosphate (R04292, EC 2.5.1.72). Catalysed by quinolinate synthase: Lokiarch_37720.
3. Quinolinate => Nicotinate D-ribonucleotide. Nicotinate D-ribonucleotide + Diphosphate + CO2 <=> Quinolinate + 5-Phospho-alpha-D-ribose 1-diphosphate (R03348, EC 2.4.2.19). Catalysed by nicotinate-nucleotide pyrophosphorylase (carboxylating): nadC_1 (Lokiarch_47720), nadC_2 (Lokiarch_49850).
4. Nicotinate D-ribonucleotide <=> Deamino-NAD+. Reaction R03005. No gene is listed for this step.
5. Deamino-NAD+ => NAD+. ATP + Deamino-NAD+ + Ammonia <=> AMP + Diphosphate + NAD+ (R00189, EC 6.3.1.5). Catalysed by NAD+ synthase: nadE_1 (Lokiarch_14110), nadE_2 (Lokiarch_15710). Alternatively: ATP + Deamino-NAD+ + L-Glutamine + H2O <=> AMP + Diphosphate + NAD+ + L-Glutamate (R00257, EC 6.3.5.1). Catalysed by NAD+ synthase (glutamine-hydrolysing): nadE_3 (Lokiarch_41510).

Further reactions
Nicotinate D-ribonucleotide <=> Nicotinate. Nicotinate D-ribonucleotide + Diphosphate + ADP + Orthophosphate <=> Nicotinate + 5-Phospho-alpha-D-ribose 1-diphosphate + ATP + H2O + H+ (R01724, EC 6.3.4.21). Catalysed by nicotinate phosphoribosyltransferase: pncB2 (Lokiarch_26250).
Nicotinamide => Nicotinate. Nicotinamide + H2O <=> Nicotinate + Ammonia (R01268, EC 3.5.1.19). Catalysed by nicotinamidase/pyrazinamidase: Lokiarch_32290.
NAD+ => NADP+. ATP + NAD+ <=> ADP + NADP+ (R00104, EC 2.7.1.23). Catalysed by NAD+ kinase: ppnK (Lokiarch_47610).
NAD+ => Nicotinamide. NAD+ + Histone N6-acetyl-L-lysine + H2O <=> Nicotinamide + Histone-L-lysine + O-Acetyl-ADP-ribose + H+ (R10633, EC 2.3.1.286). Catalysed by NAD-dependent protein deacetylase/lipoamidase: cobB2_1 (Lokiarch_02650), cobB2_2 (Lokiarch_02920), cobB2_3 (Lokiarch_35430).
NAD+ => Nicotinamide. NAD+ + Protein N6-acetyl-L-lysine + H2O <=> Nicotinamide + Protein lysine + O-Acetyl-ADP-ribose + H+ (R10634, EC 2.3.1.286). Catalysed by NAD-dependent protein deacetylase/lipoamidase: cobB2_1, cobB2_2, cobB2_3.
